Taurine and hypotaurine metabolism - Streptomyces xanthii
KEGG pathway sxn00430
Organism: Streptomyces xanthii (Prokaryotes > Bacteria > Actinomycetota > Streptomyces)
Projected from a reference pathway through KEGG orthologs, so not all of it need apply to this organism.
Class: Metabolism > Metabolism of other amino acids

[Phosphate acetyltransferase-acetate kinase pathway, acetyl-CoA => acetate (module M00579, complete in this genome)]
1) Acetyl-CoA <=> Acetyl phosphate. Acetyl-CoA + Orthophosphate <=> CoA + Acetyl phosphate (R00230, EC 2.3.1.8). Catalysed by phosphate acetyltransferase: pta (IAG42_10775).
2) Acetyl phosphate <=> Acetate. ATP + Acetate <=> ADP + Acetyl phosphate (R00315, EC 2.7.2.1). Catalysed by acetate kinase: IAG42_10780.

[Further reactions]
- L-Cysteate => Taurine. L-Cysteate <=> Taurine + CO2 (R01682, EC 4.1.1.15). Catalysed by glutamate decarboxylase: IAG42_19535.
- 2-Oxoglutarate + Taurine => L-Glutamate + Sulfoacetaldehyde. Taurine + 2-Oxoglutarate <=> Sulfoacetaldehyde + L-Glutamate (R01684, EC 2.6.1.55). Catalysed by taurine---2-oxoglutarate transaminase: IAG42_18880.
- L-Glutamate => 2-Oxoglutarate. L-Glutamate + NAD+ + H2O <=> 2-Oxoglutarate + Ammonia + NADH + H+ (R00243, EC 1.4.1.2). Catalysed by glutamate dehydrogenase: IAG42_21420.
- Taurine => 5-L-Glutamyl-taurine. (5-L-Glutamyl)-peptide + Taurine <=> Peptide + 5-L-Glutamyl-taurine (R01687, EC 2.3.2.2). Catalysed by gamma-glutamyltranspeptidase / glutathione hydrolase: ggt (IAG42_20195), IAG42_06475, ggt (IAG42_06595).
- Taurine => Aminoacetaldehyde + Sulfite. Taurine + 2-Oxoglutarate + Oxygen <=> Sulfite + Aminoacetaldehyde + Succinate + CO2 (R05320, EC 1.14.11.17). Catalysed by taurine dioxygenase: IAG42_18515.
- L-Alanine <=> Pyruvate. L-Alanine + NAD+ + H2O <=> Pyruvate + Ammonia + NADH + H+ (R00396, EC 1.4.1.1). Catalysed by alanine dehydrogenase: ald (IAG42_28005).
- 3-Sulfino-L-alanine => Hypotaurine. 3-Sulfino-L-alanine <=> Hypotaurine + CO2 (R02466, EC 4.1.1.15). Catalysed by glutamate decarboxylase: IAG42_19535.

[Modules complete in this genome]
- Phosphate acetyltransferase-acetate kinase pathway, acetyl-CoA => acetate (M00579)
